# Peptidoglycan biosynthesis - Sphingomonas radiodurans
KEGG pathway srad00550
Organism: Sphingomonas radiodurans (Prokaryotes > Bacteria > Alphaproteobacteria > Sphingomonas)
Projected from a reference pathway through KEGG orthologs, so not all of it need apply to this organism.
Class: Metabolism > Glycan biosynthesis and metabolism

[Reactions]
  UDP-N-acetyl-alpha-D-glucosamine => UDP-N-acetyl-3-(1-carboxyvinyl)-D-glucosamine. Phosphoenolpyruvate + UDP-N-acetyl-alpha-D-glucosamine <=> UDP-N-acetyl-3-(1-carboxyvinyl)-D-glucosamine + Orthophosphate (R00660, EC 2.5.1.7). Catalysed by UDP-N-acetylglucosamine 1-carboxyvinyltransferase: murA (LLW23_10955).
  UDP-N-acetyl-3-(1-carboxyvinyl)-D-glucosamine => UDP-N-acetylmuramate. UDP-N-acetylmuramate + NAD+ <=> UDP-N-acetyl-3-(1-carboxyvinyl)-D-glucosamine + NADH + H+ (R03191, EC 1.3.1.98). Catalysed by UDP-N-acetylmuramate dehydrogenase: murB (LLW23_14125).
  UDP-N-acetylmuramate => UDP-N-acetylmuramoyl-L-alanine. ATP + UDP-N-acetylmuramate + L-Alanine <=> ADP + Orthophosphate + UDP-N-acetylmuramoyl-L-alanine (R03193, EC 6.3.2.8). Catalysed by UDP-N-acetylmuramate--alanine ligase: murC (LLW23_14120).
  UDP-N-acetylmuramoyl-L-alanine => UDP-N-acetylmuramoyl-L-alanyl-D-glutamate. ATP + UDP-N-acetylmuramoyl-L-alanine + D-Glutamate <=> ADP + Orthophosphate + UDP-N-acetylmuramoyl-L-alanyl-D-glutamate (R02783, EC 6.3.2.9). Catalysed by UDP-N-acetylmuramoylalanine--D-glutamate ligase: murD (LLW23_14105).
  UDP-N-acetylmuramoyl-L-alanyl-gamma-D-glutamyl-L-lysine + D-Alanyl-D-alanine => UDPMurNAc(oyl-L-Ala-D-gamma-Glu-L-Lys-D-Ala-D-Ala). ATP + UDP-N-acetylmuramoyl-L-alanyl-gamma-D-glutamyl-L-lysine + D-Alanyl-D-alanine <=> ADP + Orthophosphate + UDPMurNAc(oyl-L-Ala-D-gamma-Glu-L-Lys-D-Ala-D-Ala) (R04573, EC 6.3.2.10). Catalysed by UDP-N-acetylmuramoyl-tripeptide--D-alanyl-D-alanine ligase: LLW23_14095.
  UDPMurNAc(oyl-L-Ala-D-gamma-Glu-L-Lys-D-Ala-D-Ala) + di-trans,poly-cis-Undecaprenyl phosphate => MurAc(oyl-L-Ala-D-gamma-Glu-L-Lys-D-Ala-D-Ala)-diphospho-undecaprenol. UDPMurNAc(oyl-L-Ala-D-gamma-Glu-L-Lys-D-Ala-D-Ala) + di-trans,poly-cis-Undecaprenyl phosphate <=> UMP + MurAc(oyl-L-Ala-D-gamma-Glu-L-Lys-D-Ala-D-Ala)-diphospho-undecaprenol (R05629, EC 2.7.8.13). Catalysed by phospho-N-acetylmuramoyl-pentapeptide-transferase: mraY (LLW23_14100).
  MurAc(oyl-L-Ala-D-gamma-Glu-L-Lys-D-Ala-D-Ala)-diphospho-undecaprenol => Undecaprenyl-diphospho-N-acetylmuramoyl-(N-acetylglucosamine)-L-alanyl-gamma-D-glutamyl-L-lysyl-D-alanyl-D-alanine. MurAc(oyl-L-Ala-D-gamma-Glu-L-Lys-D-Ala-D-Ala)-diphospho-undecaprenol + UDP-N-acetyl-alpha-D-glucosamine <=> Undecaprenyl-diphospho-N-acetylmuramoyl-(N-acetylglucosamine)-L-alanyl-gamma-D-glutamyl-L-lysyl-D-alanyl-D-alanine + UDP (R05662, EC 2.4.1.227). Catalysed by UDP-N-acetylglucosamine--N-acetylmuramyl-(pentapeptide) pyrophosphoryl-undecaprenol N-acetylglucosamine transferase: murG (LLW23_14115).
  UDP-N-acetylmuramoyl-L-alanyl-D-glutamate => UDP-N-acetylmuramoyl-L-alanyl-gamma-D-glutamyl-meso-2,6-diaminopimelate. ATP + UDP-N-acetylmuramoyl-L-alanyl-D-glutamate + meso-2,6-Diaminoheptanedioate <=> ADP + Orthophosphate + UDP-N-acetylmuramoyl-L-alanyl-gamma-D-glutamyl-meso-2,6-diaminopimelate (R02788, EC 6.3.2.13). Catalysed by UDP-N-acetylmuramoyl-L-alanyl-D-glutamate--2,6-diaminopimelate ligase: LLW23_14090.
  UDP-N-acetylmuramoyl-L-alanyl-gamma-D-glutamyl-meso-2,6-diaminopimelate + D-Alanyl-D-alanine => UDP-N-acetylmuramoyl-L-alanyl-D-glutamyl-6-carboxy-L-lysyl-D-alanyl-D-alanine. ATP + UDP-N-acetylmuramoyl-L-alanyl-gamma-D-glutamyl-meso-2,6-diaminopimelate + D-Alanyl-D-alanine <=> ADP + Orthophosphate + UDP-N-acetylmuramoyl-L-alanyl-D-glutamyl-6-carboxy-L-lysyl-D-alanyl-D-alanine (R04617, EC 6.3.2.10). Catalysed by UDP-N-acetylmuramoyl-tripeptide--D-alanyl-D-alanine ligase: LLW23_14095.
  UDP-N-acetylmuramoyl-L-alanyl-D-glutamyl-6-carboxy-L-lysyl-D-alanyl-D-alanine + di-trans,poly-cis-Undecaprenyl phosphate => Undecaprenyl-diphospho-N-acetylmuramoyl-L-alanyl-D-glutamyl-meso-2,6-diaminopimeloyl-D-alanyl-D-alanine. UDP-N-acetylmuramoyl-L-alanyl-D-glutamyl-6-carboxy-L-lysyl-D-alanyl-D-alanine + di-trans,poly-cis-Undecaprenyl phosphate <=> UMP + Undecaprenyl-diphospho-N-acetylmuramoyl-L-alanyl-D-glutamyl-meso-2,6-diaminopimeloyl-D-alanyl-D-alanine (R05630, EC 2.7.8.13). Catalysed by phospho-N-acetylmuramoyl-pentapeptide-transferase: mraY.
  Undecaprenyl-diphospho-N-acetylmuramoyl-L-alanyl-D-glutamyl-meso-2,6-diaminopimeloyl-D-alanyl-D-alanine => Undecaprenyl-diphospho-N-acetylmuramoyl-(N-acetylglucosamine)-L-alanyl-D-glutamyl-meso-2,6-diaminopimeloyl-D-alanyl-D-alanine. Undecaprenyl-diphospho-N-acetylmuramoyl-L-alanyl-D-glutamyl-meso-2,6-diaminopimeloyl-D-alanyl-D-alanine + UDP-N-acetyl-alpha-D-glucosamine <=> Undecaprenyl-diphospho-N-acetylmuramoyl-(N-acetylglucosamine)-L-alanyl-D-glutamyl-meso-2,6-diaminopimeloyl-D-alanyl-D-alanine + UDP (R05032, EC 2.4.1.227). Catalysed by UDP-N-acetylglucosamine--N-acetylmuramyl-(pentapeptide) pyrophosphoryl-undecaprenol N-acetylglucosamine transferase: murG.
  UDP-N-acetyl-3-(1-carboxyvinyl)-D-glucosamine => UDP-N-acetylmuramate. UDP-N-acetylmuramate + NADP+ <=> UDP-N-acetyl-3-(1-carboxyvinyl)-D-glucosamine + NADPH + H+ (R03192, EC 1.3.1.98). Catalysed by UDP-N-acetylmuramate dehydrogenase: murB.
  D-Alanine <=> D-Alanyl-D-alanine. ATP + 2 D-Alanine <=> ADP + Orthophosphate + D-Alanyl-D-alanine (R01150, EC 6.3.2.4). Catalysed by D-alanine-D-alanine ligase: LLW23_14130.
  trans,trans-Farnesyl diphosphate => di-trans,poly-cis-Undecaprenyl diphosphate. trans,trans-Farnesyl diphosphate + 8 Isopentenyl diphosphate <=> di-trans,poly-cis-Undecaprenyl diphosphate + 8 Diphosphate (R06447, EC 2.5.1.31). Catalysed by undecaprenyl diphosphate synthase: uppS (LLW23_00210).
  di-trans,poly-cis-Undecaprenyl diphosphate => di-trans,poly-cis-Undecaprenyl phosphate. di-trans,poly-cis-Undecaprenyl diphosphate + H2O <=> di-trans,poly-cis-Undecaprenyl phosphate + Orthophosphate (R05627, EC 3.6.1.27). Catalysed by undecaprenyl-diphosphatase: LLW23_06445; undecaprenyl-diphosphatase: LLW23_12440.

[Other genes on the map]
  mtgA (LLW23_00530): monofunctional biosynthetic peptidoglycan transglycosylase [K03814; EC 2.4.99.28]
  LLW23_05260: transglycosylase domain-containing protein [K05366; EC 2.4.99.28, 3.4.16.4]
  pbpC (LLW23_10205): penicillin-binding protein 1C [K05367; EC 2.4.99.28]
  mrdA (LLW23_00415): penicillin-binding protein 2 [K05515; EC 3.4.16.4]
  LLW23_00140: D-alanyl-D-alanine carboxypeptidase [K07258; EC 3.4.16.4]
